Organism: Hydrocarboniclastica marina. Proteins placed by automatic annotation (unreviewed entries).

Sub-pathway: 2-amino-4-hydroxy-6-hydroxymethyl-7,8-dihydropteridine diphosphate from 7,8-dihydroneopterin triphosphate
Step 3 of 4: dihydroneopterin aldolase (EC 4.1.2.25); 7,8-dihydroneopterin epimerase (EC 5.1.99.8). Genes: folB (soil367_02525, A0A4P7XDI5)
  7,8-dihydroneopterin = 6-hydroxymethyl-7,8-dihydropterin + glycolaldehyde [RHEA:10540]
  7,8-dihydroneopterin = 7,8-dihydromonapterin [RHEA:45328]

Sub-pathway: 7,8-dihydrofolate from 2-amino-4-hydroxy-6-hydroxymethyl-7,8-dihydropteridine diphosphate and 4-aminobenzoate
Step 1 of 2: dihydropteroate synthase (EC 2.5.1.15). Genes: folP (soil367_16455, A0A4V1D943)
  (7,8-dihydropterin-6-yl)methyl diphosphate + 4-aminobenzoate = 7,8-dihydropteroate + diphosphate [RHEA:19949]
Step 2 of 2: tetrahydrofolate synthase (EC 6.3.2.17); dihydrofolate synthase (EC 6.3.2.12). Genes: soil367_09830 (A0A4P7XHG8)
  (6S)-5,6,7,8-tetrahydrofolyl-(gamma-L-Glu)(n) + L-glutamate + ATP = (6S)-5,6,7,8-tetrahydrofolyl-(gamma-L-Glu)(n+1) + ADP + phosphate + H(+) [RHEA:10580]
  7,8-dihydropteroate + L-glutamate + ATP = 7,8-dihydrofolate + ADP + phosphate + H(+) [RHEA:23584]
  (6R)-5,10-methylenetetrahydrofolyl-(gamma-L-Glu)(n) + L-glutamate + ATP = (6R)-5,10-methylenetetrahydrofolyl-(gamma-L-Glu)(n+1) + ADP + phosphate + H(+) [RHEA:51912]
  10-formyltetrahydrofolyl-(gamma-L-Glu)(n) + L-glutamate + ATP = 10-formyltetrahydrofolyl-(gamma-L-Glu)(n+1) + ADP + phosphate + H(+) [RHEA:51904]

Sub-pathway: 5,6,7,8-tetrahydrofolate from 7,8-dihydrofolate
Step 1 of 1: dihydrofolate reductase (EC 1.5.1.3). Genes: soil367_04000 (A0A4P7XE63)
  (6S)-5,6,7,8-tetrahydrofolate + NADP(+) = 7,8-dihydrofolate + NADPH + H(+) [RHEA:15009]

Not placed at a step:
Other members. Genes: folK (soil367_02550, A0A4P7XE86), folK (soil367_02530, A0A4P7XFL7)

Pathway: tetrahydrofolate biosynthesis (cofactor biosynthesis) in Hydrocarboniclastica marina.
